# RNA processing > RNA modification > mRNA methylation > N6-methylated AMP degradation

Organism: Hordeum vulgare
Source: MapMan bin assignment (PLAZA 5.0)

RNA processing > RNA modification > mRNA methylation > N6-methylated AMP degradation > N6-methylated-AMP deaminase (MAPDA/ADAL) (1):
Horvu_MOREX_2H01G148900

Identifier: 16.5.8.4
Parent bin: RNA processing > RNA modification > mRNA methylation
Child terms with annotated genes: RNA processing > RNA modification > mRNA methylation > N6-methylated AMP degradation > N6-methylated-AMP deaminase (MAPDA/ADAL) (1)
